Sulfur relay system - Dechloromonas denitrificans
KEGG pathway dden04122
Organism: Dechloromonas denitrificans (Prokaryotes > Bacteria > Betaproteobacteria > Dechloromonas)
Genes are placed on KEGG's reference pathway by orthology. The organism may not use every step.
Class: Genetic Information Processing > Folding, sorting and degradation

Interactions and regulation (reference wiring, genes placed by orthology)
* Key: -> activation, -| inhibition, => induced expression, =| repressed expression, --- binding, -+- dissociation, ..> indirect effect, -/- lost interaction, ... state change.
* nifS/KI615_11135 [iscS]/KI615_11140 [iscS] -> KI615_13370 [TST]/KI615_15535 [TST]
* nifS/KI615_11135 [iscS]/KI615_11140 [iscS] -> KI615_15700 [tusA]
* moaD --- moeB
* moaD -> moaE
* nifS/KI615_11135 [iscS]/KI615_11140 [iscS] -> moeB

Genes
* nifS (KI615_08150): cysteine desulfurase NifS [K04487; EC 2.8.1.7]
* KI615_11135: IscS subfamily cysteine desulfurase [K04487; EC 2.8.1.7]
* KI615_11140: cysteine desulfurase [K04487; EC 2.8.1.7]
* KI615_13370: sulfurtransferase [K01011; EC 2.8.1.1, 2.8.1.2]
* KI615_15535: sulfurtransferase [K01011; EC 2.8.1.1, 2.8.1.2]
* KI615_15700: sulfurtransferase TusA family protein [K04085; EC 2.8.1.-]
* mnmA (KI615_06200): tRNA 2-thiouridine(34) synthase MnmA [K00566; EC 2.8.1.13]
* moaE (KI615_08965): molybdopterin synthase catalytic subunit MoaE [K03635; EC 2.8.1.12]
* moaA (KI615_11935): GTP 3',8-cyclase MoaA [K03639; EC 4.1.99.22]
* moaD (KI615_13155): molybdopterin converting factor subunit 1 [K03636]
* moeB (KI615_18170): molybdopterin-synthase adenylyltransferase MoeB [K21029; EC 2.7.7.80]
* moaC (KI615_15710): cyclic pyranopterin monophosphate synthase MoaC [K03637; EC 4.6.1.17]
* mog (KI615_18225): molybdopterin adenylyltransferase [K03831; EC 2.7.7.75]
* thiS (KI615_19960): sulfur carrier protein ThiS [K03154]
